Organism: Miscanthus sinensis
Source: MapMan bin assignment (PLAZA 5.0)

Genes assigned to this bin (10):
Misin14G160300, MisinT060700, Misin17G010500, Misin01G139800, Misin07G163600, MisinT336800, Misin06G191300, Misin15G175300, Misin02G135100, Misin07G182500

MapMan bin: Multi-process regulation > Programmed Cell Death (PCD) system > PCD regulatory protein (LSD/LOL)
Identifier: 27.2.1
Parent bin: Multi-process regulation > Programmed Cell Death (PCD) system
